Organism: Rattus norvegicus (translated from human by orthology)
Modification: phosphorylation
Evidence: text mining, prediction, high-throughput screens or automatic expansion of pathway diagrams; not curated as such by hand; the effect may be indirect

Proteins and sites reported downstream:
- Prkcd: Thr505 [REACH; PMID 15522211]

Upstream protein: A6I9L7